Pathway: Sulfur relay system - Echinicola soli
KEGG pathway echi04122
Organism: Echinicola soli (Prokaryotes > Bacteria > Bacteroidota > Echinicola)
The steps and any description are KEGG's general ones. This genome's genes are matched to them by orthology.
Only part of this genome's gene assignments is listed here.
Class: Genetic Information Processing > Folding, sorting and degradation

Ubiquitin and ubiquitin-like proteins (Ubls) are signalling messengers that control many cellular functions, such as cell proliferation, apoptosis, and DNA repair. It is suggested that Ub-protein modification evolved from prokaryotic sulfurtransfer systems. Molybdenum cofactor (Moco) and thiamin are sulfur-containing cofactors whose biosynthesis includes a key sulfur transfer step that uses unique sulfur carrier proteins, MoaD and ThiS. Ubiquitin, MoaD, and ThiS are all structurally related proteins whose C-termini are activated through adenylation by homologous E1-like enzymes. s2T biosynthesis may share similar chemistry with Moco and thiamin synthesis. In Saccharomyces cerevisiae, Urm1 and Uba4 function as part of a ubl protein conjugation system, though they have sequence homology to bacterial sulfur-transfer enzymes and the ability to function in sulfur transfer.

Interactions and regulation (reference wiring, genes placed by orthology):
- FKX85_05360 [iscS] activates FKX85_09220 [moeZR].

Genes:
- mnmA (FKX85_16190): tRNA 2-thiouridine(34) synthase MnmA [K00566; EC 2.8.1.13]
- thiS (FKX85_15645): sulfur carrier protein [K03154]
- FKX85_09240: molybdenum cofactor biosynthesis protein MoaE [K03635; EC 2.8.1.12]
- moaC (FKX85_09230): cyclic pyranopterin monophosphate synthase MoaC [K03637; EC 4.6.1.17]
- moaA (FKX85_09235): GTP 3',8-cyclase MoaA [K03639; EC 4.1.99.22]
- FKX85_05360: cysteine desulfurase [K04487; EC 2.8.1.7]
- FKX85_09220: sulfurtransferase [K21147; EC 2.7.7.80, 2.7.7.-, 2.8.1.11, 2.8.1.-]
